Organism: Rattus norvegicus

Inferred computationally, by protein orthology, from the curated human pathway; names of forms and residue numbers follow that pathway's proteins.

Steps, following the curated links (steps without a link are placed after those that make their inputs):

(1) FN1 dimerizes
Reaction: 2 FN1(32-2477) => FN1 dimer
Compartment: extracellular region
Where:
  FN1 dimer = complex of 2 FN1(32-2477)
References, PMID: 2045422
Leads to: step 2

(2) Integrin alpha5beta1 binds FN1 dimer
Reaction: FN1 dimer [extracellular region] + Integrin alpha5beta1 [plasma membrane] + Mn2+ [extracellular region] => Integrin alpha5beta1:FN1 dimer [plasma membrane]
Activated by: CEACAM heterodimer [plasma membrane]
Where:
  Integrin alpha5beta1 = complex of ITGB1, ITGA5(42-894) homologue A0A8I5YCC9
  Integrin alpha5beta1:FN1 dimer = complex of FN1 dimer, Integrin alpha5beta1, Mn2+
  CEACAM heterodimer = complex of 2 Ceacam1(35-526)
References, PMID: 17167768, 20690820, 19285555, 7587632, 12415008, 7626807, 8565074, 9159220, 2380248, 15721307, 8314844, 1532572, 10801899, 16258728, 1677003
Leads to: step 3

(3) FN1 aggregation
Reaction: 10 FN1(32-2477) [extracellular region] + Integrin alpha5beta1:FN1 dimer [plasma membrane] => Integrin alpha5beta1:Fibronectin matrix [plasma membrane]
Where:
  Integrin alpha5beta1:Fibronectin matrix = complex of Integrin alpha5beta1, Fibronectin matrix
References, PMID: 6643500, 20690820, 19285555, 1677003

(4) FN1 binds Collagen types I-V, VII
Reaction: FN1(32-2477) + Collagen types I-V, VII => FN1(32-2386):Collagen types I-V, VII
Compartment: extracellular region
Where:
  Collagen types I-V, VII = any of Collagen type II fibril, Collagen type III fibril, Collagen V, Collagen type VII fibril, Collagen IV
  Collagen IV = any of Collagen type IV alpha1.alpha1.alpha2 network, Collagen type IV alpha1.alpha2.alpha5.alpha6 network
  FN1(32-2386):Collagen types I-V, VII = complex of FN1(32-2477), Collagen types I-V, VII
References, PMID: 7236604, 20739283, 18640274, 6181709, 12937145, 3127386, 3872795, 629753, 12413494, 7963647, 7061591, 19251642

Participating genes (4): A0A8I5YCC9, Ceacam1, Fn1, Itgb1

Name of the pathway: Fibronectin matrix formation
Reactome R-RNO-1566977; GO: extracellular matrix organization (GO:0030198)

Parent pathway: Extracellular matrix organization

References, PMID: 12388756, 12785106, 22159414, 16061370, 9398676, 20690820, 12145303, 2045422, 17928541, 19037100, 1677003